Ccdc102a
Organism: Rattus norvegicus (translated from human by orthology)
Evidence: text mining, prediction, high-throughput screens or automatic expansion of pathway diagrams; not curated as such by hand
Identifier: D3ZSR7

Text-mined or predicted regulation:
- Transcription factors without a cited paper, each regulates transcription of Ccdc102a: A0A8I5ZMQ8, Egr1, Fos, Hnf4a [PAZAR, DoRothEA confidence D]; A0A8I6AMA1, Pax5, Relb [ReMap, DoRothEA confidence D]; Batf, Bcl11a, Ebf1, Spi1 [ENCODE-proximal]